LOC104114244 targets
Nicotiana tomentosiformis, PlantRegMap

Genes with the motif in their promoter (474):
LOC104110636, TRNAL-UAG, LOC104091592, LOC104099683, LOC104104907, LOC104107944, LOC104098423, LOC104112888, LOC104085809, LOC104090074, LOC104118061, LOC104120734, LOC104102856, LOC104108673, LOC104095934, LOC104089475, LOC104114007, LOC104092079, LOC104098107, LOC104109185, LOC104089641, LOC104105683, LOC104088352, LOC104105886, LOC104096964,
LOC104094955, LOC104088861, LOC104101536, LOC104118661, LOC104120642, LOC104093863, LOC104089472, LOC104084531, LOC104118072, LOC104088439, LOC104090348, LOC104109235, LOC104102512, LOC104119369, LOC104097240, LOC104094456, LOC104113055, LOC104100109, LOC104111732, LOC104118036, LOC104112104, LOC104112819, LOC104120684, LOC104086012, LOC104110411,
LOC104096378, LOC104084530, LOC104117761, LOC104116120, LOC104116083, LOC104117477, LOC104112626, LOC104111523, LOC104105397, LOC104086777, LOC104111773, LOC104106947, LOC104108746, LOC104100057, LOC104118932, LOC104111040, LOC104085501, LOC104091628, LOC104090866, LOC104084735, LOC104105732, TRNAD-GUC, LOC104101920, LOC104117848, LOC104105687,
LOC104097614, LOC104121624, LOC104112568, LOC104103005, LOC104085911, LOC104115894, LOC104089581, LOC104095101, TRNAF-GAA, LOC104120094, LOC104093326, LOC104100252, LOC104099181, LOC104105670, LOC104088377, LOC104096217, LOC104119118, LOC104090377, LOC104090669, LOC104107563, LOC104087139, LOC104110860, LOC104091872, LOC104088110, LOC104088744,
LOC104106435, LOC104121171, LOC104087152, LOC104101694, LOC104086196, LOC104085611, LOC104086389, LOC104102382, LOC104092496, LOC104117932, LOC104105997, LOC104105859, LOC104106110, LOC104093607, LOC104090434, LOC104112886, LOC104120773, LOC104086380, LOC104096343, LOC104107033, LOC104102547, LOC104109953, LOC104085091, LOC104096966, LOC104115630,
LOC104090098, LOC104104044, LOC104095817, LOC104089368, LOC104097341, LOC104117330, LOC104104854, LOC104086826, LOC104114750, LOC104089616, LOC104116897, LOC104102979, LOC104094883, LOC104108836, LOC104108517, LOC104113454, LOC104084642, LOC104105425, LOC104087300, LOC104087492, LOC104094988, LOC104086855, LOC104087510, LOC104100816, LOC104100200,
LOC104118548, LOC104089854, LOC104108142, LOC104089858, LOC104089294, LOC104098080, LOC104090977, LOC104099967, LOC104117418, LOC104117805, LOC104091114, LOC104108562, LOC104085309, LOC104111052, LOC104121252, LOC104119444, LOC104095722, LOC104094338, LOC104088323, LOC104098325, LOC104087948, LOC104099724, LOC104114583, LOC104090454, LOC104117561,
LOC104100115, LOC104091671, LOC104087214, LOC104097119, LOC104088404, LOC104118964, LOC104093146, LOC104093635, LOC104119284, LOC104120652, LOC104119590, LOC104094269, LOC104113173, LOC104090326, LOC104093531, LOC104104528, LOC104088411, TRNAI-UAU, LOC104109915, LOC104100419, LOC104109380, LOC104089093, LOC104095154, LOC104103740, LOC104093780,
LOC104085690, LOC104088877, LOC104119429, LOC104087268, LOC104108212, LOC104121559, LOC104112047, LOC104115029, LOC104116981, LOC104088197, LOC104102014, LOC104107319, LOC104090893, LOC104107262, LOC104113051, LOC104103940, LOC104098577, LOC104114816, LOC104098398, LOC104118150, LOC104114248, LOC104089248, LOC104109272, LOC104097202, LOC104109014,
LOC104117377, LOC104114706, LOC104091781, LOC104088102, LOC104085174, LOC104106772, LOC104120291, LOC104100657, LOC104092103, LOC104088787, LOC104106135, LOC104107937, LOC104116916, LOC104091054, LOC104104002, LOC104094052, LOC104091938, LOC104114824, LOC104121369, LOC104117771, LOC104092558, LOC104114827, LOC104100042, LOC104101578, LOC104103221,
LOC104102461, LOC104109702, LOC104091975, LOC104103824, LOC104088829, LOC104090979, LOC104110837, LOC104090813, LOC104084643, LOC104101693, LOC104100254, LOC104088480, LOC104091788, LOC104106720, LOC104098312, LOC104090079, LOC104087421, LOC104097549, LOC104108516, LOC104106401, LOC104114924, LOC104101380, LOC104104289, LOC104096443, LOC104108744,
LOC104102510, LOC104116498, LOC104096028, LOC104094679, LOC104093965, LOC104101745, LOC104093432, LOC104084624, LOC104107261, LOC104085504, TRNAQ-CUG, LOC104097960, LOC104117082, LOC104094995, LOC104121663, LOC104096381, LOC104107872, LOC104102814, LOC104119325, LOC104086533, LOC104100528, LOC104101045, LOC104118139, LOC104118581, LOC104102234,
LOC104114786, LOC104099248, LOC104098066, LOC104121589, LOC104093237, LOC104117756, LOC104116763, LOC104113757, LOC104121573, LOC104114933, LOC104092160, LOC104118244, LOC104088405, LOC104089799, LOC104088933, LOC104108885, LOC104091057, LOC104120522, LOC104089873, LOC104118020, LOC104109778, LOC104101572, LOC104086066, LOC104104498, LOC104119990,
LOC104098267, LOC104102464, LOC104096042, LOC104109353, LOC104114141, LOC104109744, LOC104100330, LOC104119652, LOC104109579, LOC104118894, LOC104107783, LOC104115285, LOC104088228, LOC104098563, LOC104105032, LOC104119020, LOC104113680, LOC104116752, LOC104119446, LOC104119192, LOC104101053, LOC104088542, LOC104110015, LOC104086387, LOC104109530,
LOC104102903, LOC104084567, LOC104114051, LOC104110151, LOC104115501, LOC104114019, LOC104110516, LOC104091689, LOC104102077, LOC104091891, LOC104115520, LOC104115129, LOC104096398, LOC104095356, LOC104105567, LOC104120204, LOC104120558, LOC104107866, LOC104110472, LOC104086081, LOC104118314, LOC104091011, LOC104085971, LOC104115549, LOC104101924,
LOC104120752, TRNAP-UGG, LOC104118508, LOC104115083, LOC104094674, LOC104089773, LOC104100824, LOC104107189, LOC104115055, LOC104112180, LOC104109520, LOC104118593, LOC104090142, LOC104112126, LOC104100117, LOC104119160, LOC104115623, LOC104089131, LOC104120777, LOC104119806, LOC104108971, LOC104111784, LOC104087862, LOC104101102, LOC104099416,
LOC104102207, LOC104116062, LOC104102754, LOC104109550, LOC104102257, LOC104105723, LOC104113649, LOC104108847, LOC104101896, LOC104104885, LOC104094555, LOC104086963, LOC104090233, LOC104092581, LOC104113650, LOC104119280, LOC104102666, LOC104102806, LOC104087476, LOC104097469, LOC104118038, LOC104109696, LOC104112826, LOC104091984, LOC104106322,
LOC104115703, LOC104114232, LOC104108065, LOC104091713, LOC104097052, LOC104109528, LOC104093131, LOC104098889, LOC104093427, LOC104105684, LOC104115321, LOC104105304, LOC104106168, LOC104101513, LOC104095742, LOC104105609, LOC104099534, LOC104114839, LOC104104415, LOC104092149, LOC104109167, LOC104097130, LOC104120643, LOC104101789, LOC104115392,
LOC104095697, LOC104088507, LOC104089213, LOC104094426, LOC104114015, TRNAA-UGC, LOC104117643, LOC104101936, LOC104107809, LOC104086675, LOC104088215, LOC104098802, LOC104112565, LOC104120999, LOC104095971, LOC104120002, LOC104094974, LOC104114059, LOC104112653, LOC104090253, LOC104108943, LOC104097100, LOC104101194, LOC104117069
